MapMan bin: Chromatin organisation > post-translational histone modification > histone acetylation > NuA4 histone acetyltransferase complex > Piccolo module > methylation reader component ING1
Species: Micromonas commoda
Database: MapMan bin assignment (PLAZA 5.0)
Identifier: 12.3.1.1.1.4
Parent bin: Chromatin organisation > post-translational histone modification > histone acetylation > NuA4 histone acetyltransferase complex > Piccolo module

Genes assigned to this bin (1):
- MCO16G516
